EMBL GEMs Streptomyces davawensis JCM 4913: Transport, Outer Membrane Porin
Organism: Streptomyces davawensis JCM 4913
97 reactions and 2 genes.
The model file names no subsystems; reactions are grouped by the subsystem or pathway that their identifiers have in BiGG, VMH, KEGG or MetaCyc, so a group may be only a fragment of its pathway.

1. 23cAMP transport via diffusion (extracellular to periplasm)
   2',3'-Cyclic AMP [extracellular space] <-> 2',3'-Cyclic AMP [periplasm]

2. 23cCMP transport via diffusion (extracellular to periplasm)
   2',3'-Cyclic CMP [extracellular space] <-> 2',3'-Cyclic CMP [periplasm]

3. 23cGMP transport via diffusion (extracellular to periplasm)
   2',3'-Cyclic GMP [extracellular space] <-> 2',3'-Cyclic GMP [periplasm]

4. 23cUMP transport via diffusion (extracellular to periplasm)
   2',3'-Cyclic UMP [extracellular space] <-> 2',3'-Cyclic UMP [periplasm]

5. LalaDgluMdap (tripeptide) transport via diffusion (extracellular to periplasm)
   L-alanine-D-glutamate-meso-2,6-diaminoheptanedioate [extracellular space] <-> L-alanine-D-glutamate-meso-2,6-diaminoheptanedioate [periplasm]

6. LalaDgluMdapDala (pentapeptide) transport via diffusion (extracellular to periplasm)
   L-alanine-D-glutamate-meso-2,6-diaminoheptanedioate-D-alanine [extracellular space] <-> L-alanine-D-glutamate-meso-2,6-diaminoheptanedioate-D-alanine [periplasm]

7. 4-aminobutyrate transport via diffusion (extracellular to periplasm)
   4-Aminobutanoate [extracellular space] <-> 4-Aminobutanoate [periplasm]

8. Acetate transport via diffusion (extracellular to periplasm)
   Acetate [extracellular space] <-> Acetate [periplasm]
   Genes: WP_015658137.1

9. Adenine transport via diffusion (extracellular to periplasm)
   Adenine [extracellular space] <-> Adenine [periplasm]

10. L-alanine transport via diffusion (extracellular to periplasm)
   L-Alanine [extracellular space] <-> L-Alanine [periplasm]

11. AMP transport via diffusion (extracellular to periplasm)
   AMP [extracellular space] <-> AMP [periplasm]

12. GlcNAc-anhMurNAc transport via diffusion (extracellular to periplasm)
   N-Acetyl-D-glucosamine(anhydrous)N-Acetylmuramic acid [extracellular space] <-> N-Acetyl-D-glucosamine(anhydrous)N-Acetylmuramic acid [periplasm]

13. Arsenite transport via diffusion (extracellular to periplasm)
   Arsenite [extracellular space] <-> Arsenite [periplasm]

14. Beta-alanine transport via diffusion (extracellular to periplasm)
   Beta-Alanine [extracellular space] <-> Beta-Alanine [periplasm]

15. Butanesulfonate transport via diffusion (extracellular to periplasm)
   Butanesulfonate [extracellular space] <-> Butanesulfonate [periplasm]
   Genes: WP_015658137.1

16. Butyrate transport via diffusion (extracellular to periplasm)
   Butyrate (n-C4:0) [extracellular space] <-> Butyrate (n-C4:0) [periplasm]
   Genes: WP_015658137.1

17. Calcium (Ca+2) transport via diffusion (extracellular to periplasm), EC 3.6.3.8
   Calcium [extracellular space] <-> Calcium [periplasm]
   Genes: WP_015658137.1

18. Cadmium (Cd+2) transport via diffusion (extracellular to periplasm)
   Cadmium [extracellular space] <-> Cadmium [periplasm]
   Genes: WP_015658137.1

19. L-Cysteinylglycine transport via diffusion (extracellular to periplasm)
   Cys-Gly [extracellular space] <-> Cys-Gly [periplasm]

20. Citrate transport via diffusion (extracellular to periplasm)
   Citrate [extracellular space] <-> Citrate [periplasm]

21. Cellobiose transport transport via diffusion extracellular to periplasm
   Cellobiose [extracellular space] <-> Cellobiose [periplasm]
   Genes: WP_015660135.1

22. Cellobiose transport via permease
   Cellobiose [periplasm] -> Cellobiose [cytosol]

23. Chloride (Cl-1) transport via diffusion (extracellular to periplasm)
   Chloride [extracellular space] <-> Chloride [periplasm]
   Genes: WP_015658137.1

24. CMP transport via diffusion (extracellular to periplasm)
   CMP [extracellular space] <-> CMP [periplasm]

25. CO2 transport via diffusion (extracellular to periplasm)
   CO2 [extracellular space] <-> CO2 [periplasm]
   Genes: WP_015658137.1

26. Cobalt (Co+2) transport via diffusion (extracellular to periplasm)
   Co2+ [extracellular space] <-> Co2+ [periplasm]
   Genes: WP_015658137.1

27. L-carnitine transport via diffusion (extracellular to periplasm)
   L-Carnitine [extracellular space] <-> L-Carnitine [periplasm]

28. DAMP transport via diffusion (extracellular to periplasm)
   DAMP [extracellular space] <-> DAMP [periplasm]

29. D-arabinose transport via diffusion (extracellular to periplasm)
   D Arabinose [extracellular space] <-> D Arabinose [periplasm]
   Genes: WP_015660135.1

30. Decanoate transport via diffusion (extracellular to periplasm)
   Decanoate (n-C10:0) [extracellular space] <-> Decanoate (n-C10:0) [periplasm]

31. DCMP transport via diffusion (extracellular to periplasm)
   DCMP [extracellular space] <-> DCMP [periplasm]

32. DGMP transport via diffusion (extracellular to periplasm)
   DGMP [extracellular space] <-> DGMP [periplasm]

33. Deoxyguanosine transport via diffusion (extracellular to periplasm)
   Deoxyguanosine [extracellular space] <-> Deoxyguanosine [periplasm]

34. D-lactate transport via diffusion (extracellular to periplasm)
   D-Lactate [extracellular space] <-> D-Lactate [periplasm]

35. D-serine transport via diffusion (extracellular to periplasm)
   D-Serine [extracellular space] <-> D-Serine [periplasm]

36. DTMP transport via diffusion (extracellular to periplasm)
   DTMP [extracellular space] <-> DTMP [periplasm]

37. Ethanesulfonate transport via diffusion (extracellular to periplasm)
   Ethanesulfonate [extracellular space] <-> Ethanesulfonate [periplasm]
   Genes: WP_015658137.1

38. Ethanol transport via diffusion (extracellular to periplasm)
   Ethanol [extracellular space] <-> Ethanol [periplasm]
   Genes: WP_015658137.1

39. Iron (II) transport via diffusion (extracellular to periplasm)
   Fe2+ [extracellular space] <-> Fe2+ [periplasm]
   Genes: WP_015658137.1

40. Iron (III) transport via diffusion (extracellular to periplasm)
   Fe3+ [extracellular space] <-> Fe3+ [periplasm]
   Genes: WP_015658137.1

41. Formate transport via diffusion (extracellular to periplasm)
   Formate [extracellular space] <-> Formate [periplasm]
   Genes: WP_015658137.1

42. D-galacturonate transport via diffusion (extracellular to periplasm)
   D-Galacturonate [extracellular space] <-> D-Galacturonate [periplasm]
   Genes: WP_015658137.1

43. D-glucuronat transport via diffusion (extracellular to periplasm)
   D-Glucuronate [extracellular space] <-> D-Glucuronate [periplasm]
   Genes: WP_015658137.1

44. Glycerol transport via diffusion (extracellular to periplasm)
   Glycerol [extracellular space] <-> Glycerol [periplasm]
   Genes: WP_015658137.1

45. Glycine transport via diffusion (extracellular to periplasm)
   Glycine [extracellular space] <-> Glycine [periplasm]

46. GMP transport via diffusion (extracellular to periplasm)
   GMP [extracellular space] <-> GMP [periplasm]

47. Guanosine transport via diffusion (extracellular to periplasm)
   Guanosine [extracellular space] <-> Guanosine [periplasm]

48. Glutathione transport via diffusion (extracellular to periplasm)
   Reduced glutathione [extracellular space] <-> Reduced glutathione [periplasm]

49. H2O transport via diffusion (extracellular to periplasm)
   H2O [extracellular space] <-> H2O [periplasm]
   Genes: WP_015658137.1 (can also be spontaneous)

50. H2s transport via diffusion (extracellular to periplasm)
   Hydrogen sulfide [extracellular space] <-> Hydrogen sulfide [periplasm]

51. Hydrogen transport via diffusion (extracellular to periplasm)
   H2 [extracellular space] <-> H2 [periplasm]
   Genes: WP_015658137.1

52. L-histidine transport via diffusion (extracellular to periplasm)
   L-Histidine [extracellular space] <-> L-Histidine [periplasm]

53. Proton transport via diffusion (extracellular to periplasm)
   H+ [extracellular space] <-> H+ [periplasm]
   Genes: WP_015658137.1

54. Hypoxanthine transport via diffusion (extracellular to periplasm)
   Hypoxanthine [extracellular space] <-> Hypoxanthine [periplasm]
   Genes: WP_015658137.1

55. Citrate transport via diffusion extracellular to periplasm
   Isocitrate [extracellular space] <-> Isocitrate [periplasm]

56. L-isoleucine transport via diffusion (extracellular to periplasm)
   L-Isoleucine [extracellular space] <-> L-Isoleucine [periplasm]
   Genes: WP_015658137.1

57. IMP transport via diffusion (extracellular to periplasm)
   IMP [extracellular space] <-> IMP [periplasm]

58. Inositol transport via diffusion (extracellular to periplasm)
   Myo-Inositol [extracellular space] <-> Myo-Inositol [periplasm]

59. Isethionate transport via diffusion (extracellular to periplasm)
   Isethionic acid [extracellular space] <-> Isethionic acid [periplasm]
   Genes: WP_015658137.1

60. Potassium transport via diffusion (extracellular to periplasm)
   Potassium [extracellular space] <-> Potassium [periplasm]
   Genes: WP_015658137.1

61. L-leucine transport via diffusion (extracellular to periplasm)
   L-Leucine [extracellular space] <-> L-Leucine [periplasm]
   Genes: WP_015658137.1

62. L-lactate transport via diffusion (extracellular to periplasm)
   L-Lactate [extracellular space] <-> L-Lactate [periplasm]

63. L-lysine transport via diffusion (extracellular to periplasm)
   L-Lysine [extracellular space] <-> L-Lysine [periplasm]
   Genes: WP_015658137.1

64. Methanol transport via diffusion (extracellular to periplasm)
   Methanol [extracellular space] <-> Methanol [periplasm]
   Genes: WP_015658137.1

65. Magnesium (Mg+2) transport via diffusion (extracellular to periplasm)
   Magnesium [extracellular space] <-> Magnesium [periplasm]
   Genes: WP_015658137.1

66. Manganese (Mn+2) transport via diffusion (extracellular to periplasm)
   Mn2+ [extracellular space] <-> Mn2+ [periplasm]
   Genes: WP_015658137.1

67. Molybdate transport via diffusion (extracellular to periplasm)
   Molybdate [extracellular space] <-> Molybdate [periplasm]
   Genes: WP_015658137.1

68. Methanesulfonate transport via diffusion (extracellular to periplasm)
   Methanesulfonate [extracellular space] <-> Methanesulfonate [periplasm]
   Genes: WP_015658137.1

69. Nitrious oxide transport via diffusion (extracellular to periplasm)
   Nitrous oxide [extracellular space] <-> Nitrous oxide [periplasm]

70. Sodium transport via diffusion (extracellular to periplasm)
   Sodium [extracellular space] <-> Sodium [periplasm]
   Genes: WP_015658137.1

71. Ammonia transport via diffusion (extracellular to periplasm)
   Ammonium [extracellular space] <-> Ammonium [periplasm]
   Genes: WP_015658137.1 (can also be spontaneous)

72. Nickel transport via diffusion (extracellular to periplasm)
   Nickel [extracellular space] <-> Nickel [periplasm]
   Genes: WP_015658137.1

73. Nitrite transport via diffusion (extracellular to periplasm)
   Nitrite [extracellular space] <-> Nitrite [periplasm]
   Genes: WP_015658137.1

74. Nitrate transport via diffusion (extracellular to periplasm)
   Nitrate [extracellular space] <-> Nitrate [periplasm]
   Genes: WP_015658137.1

75. Octanoate transport via diffusion (extracellular to periplasm)
   Octanoate (n-C8:0) [extracellular space] <-> Octanoate (n-C8:0) [periplasm]

76. Phosphate transport via diffusion (extracellular to periplasm)
   Phosphate [extracellular space] <-> Phosphate [periplasm]
   Genes: WP_015658137.1

77. Propionate transport via diffusion
   Propionate (n-C3:0) [extracellular space] <-> Propionate (n-C3:0) [periplasm]
   Genes: WP_015658137.1

78. L-Prolinylglycine transport via diffusion (extracellular to periplasm)
   L-Prolinylglycine [extracellular space] <-> L-Prolinylglycine [periplasm]

79. Putrescine transport via diffusion (extracellular to periplasm)
   Putrescine [extracellular space] <-> Putrescine [periplasm]

80. Pyruvate transport via diffusion (extracellular to periplasm)
   Pyruvate [extracellular space] <-> Pyruvate [periplasm]
   Genes: WP_015658137.1

81. Raffinose transport transport via diffusion extracellular to periplasm
   Raffinose [extracellular space] <-> Raffinose [periplasm]
   Genes: WP_015660135.1

82. Ribose transport via diffusion (extracellular to periplasm)
   D-Ribose [extracellular space] <-> D-Ribose [periplasm]

83. Salicin transport transport via diffusion extracellular to periplasm
   Salicin [extracellular space] <-> Salicin [periplasm]
   Genes: WP_015660135.1

84. Shikimate transport via diffusion (extracellular to periplasm)
   Shikimate [extracellular space] <-> Shikimate [periplasm]

85. Sulfite transport via diffusion (extracellular to periplasm)
   Sulfite [extracellular space] <-> Sulfite [periplasm]
   Genes: WP_015658137.1

86. Sulfate transport via diffusion (extracellular to periplasm)
   Sulfate [extracellular space] <-> Sulfate [periplasm]
   Genes: WP_015658137.1

87. Spermidine transport via diffusion (extracellular to periplasm)
   Spermidine [extracellular space] <-> Spermidine [periplasm]

88. Sucrose transport transport via diffusion (extracellular to periplasm)
   Sucrose [extracellular space] <-> Sucrose [periplasm]

89. Sulfoaceate transport via diffusion (extracellular to periplasm)
   Sulfoacetate [extracellular space] <-> Sulfoacetate [periplasm]
   Genes: WP_015658137.1

90. D-tartrate transport via diffusion (extracellular to periplasm)
   D-tartrate [extracellular space] <-> D-tartrate [periplasm]

91. Taurine transport via diffusion (extracellular to periplasm)
   Taurine [extracellular space] <-> Taurine [periplasm]
   Genes: WP_015658137.1

92. Thiosulfate transport via diffusion (extracellular to periplasm)
   Thiosulfate [extracellular space] <-> Thiosulfate [periplasm]
   Genes: WP_015658137.1

93. UMP transport via diffusion (extracellular to periplasm)
   UMP [extracellular space] <-> UMP [periplasm]

94. Uracil transport via diffusion (extracellular to periplasm)
   Uracil [extracellular space] <-> Uracil [periplasm]

95. L-valine transport via diffusion (extracellular to periplasm)
   L-Valine [extracellular space] <-> L-Valine [periplasm]
   Genes: WP_015658137.1

96. XMP transport via diffusion (extracellular to periplasm)
   Xanthosine 5'-phosphate [extracellular space] <-> Xanthosine 5'-phosphate [periplasm]

97. Zinc (Zn+2) transport via diffusion (extracellular to periplasm)
   Zinc [extracellular space] <-> Zinc [periplasm]
   Genes: WP_015658137.1

Genes: WP_015658137.1, WP_015660135.1